photorespiration in Chlorella ohadii
Subsystem of Chlorella Ohadii GEM (fayazsoleymani/c_ohadii_GEM), a genome-scale metabolic model of Chlorella ohadii. It holds 10 reactions and 14 genes.

1. D-glycerate 3-kinase, EC 2.7.1.31
   ATP + (R)-glycerate => H+ + ADP + 3-phospho-D-glycerate  (chloroplast)
   Genes: KAI7844309.1

2. glycolate oxidase, EC 1.1.3.15
   oxygen + glycolate => glyoxylate + hydrogen peroxide  (thylakoidPlastid)
   Genes: KAI7837439.1

3. ribulose bisphosphate oxygenase
   D-ribulose-1,5-bisphosphate + oxygen => 2-phosphoglycolate + 2 H+ + 3-phospho-D-glycerate  (chloroplast)
   Genes: KAI7837191.1

4. phosphoglycolate phosphatase;2-phosphoglycerate phosphatase, EC 3.1.3.18
   2-phosphoglycolate + H2O => glycolate + phosphate  (chloroplast)
   Genes: KAI7841124.1 or KAI7844167.1

5. glycine transaminase;glyoxylate aminotransferase, EC 2.6.1.4
   2-oxoglutarate + Glycine => L-glutamate + glyoxylate  (thylakoidPlastid)
   Genes: KAI7845708.1 and KAI7845835.1 Closed in the default model.

6. serine hydroxymethyltransferase;5,10-methylenetetrahydrofolate:glycine hydroxymethyltransferase_cytoplasm
   L-serine + THF-GLU-N => glycine + METHYLENE-THF-GLU-N + H2O  (cytoplasm)
   Genes: KAI7844416.1 or KAI7836287.1 Closed in the default model.

7. glycine decarboxylase;glycine cleavage complex;gcv system, EC 1.4.1.27
   METHYLENE-THF-GLU-N + ammonium + CO2 + NADH => THF-GLU-N + glycine + NAD+  (mitochondrion)
   Genes: (KAI7835395.1 and KAI7843212.1 and KAI7843213.1) or KAI7846106.1

8. serine hydroxymethyltransferase;5,10-methylenetetrahydrofolate:glycine hydroxymethyltransferase, EC 2.1.2.1
   glycine + H2O + METHYLENE-THF-GLU-N => THF-GLU-N + L-serine  (mitochondrion)
   Genes: KAI7844416.1 or (KAI7836287.1 and KAI7846072.1)

9. serine hydroxymethyltransferase;5,10-methylenetetrahydrofolate:glycine hydroxymethyltransferase
   THF-GLU-N + L-serine => glycine + H2O + METHYLENE-THF-GLU-N  (mitochondrion)
   Genes: KAI7844416.1 or (KAI7836287.1 and KAI7846072.1) Closed in the default model.

10. L-serine:glyoxylate aminotransferase
   glycine + Hydroxypyruvate => L-serine + glyoxylate  (mitochondrion)
   Genes: KAI7845835.1 Closed in the default model.

Genes: KAI7841124.1, KAI7844167.1, KAI7844309.1, KAI7837439.1, KAI7837191.1, KAI7835395.1, KAI7843212.1, KAI7843213.1, KAI7846106.1, KAI7844416.1, KAI7836287.1, KAI7846072.1, KAI7845708.1, KAI7845835.1